# Chromatin organisation > post-translational histone modification > PRC1 bifunctional histone ubiquitination and methylation reader complex > associated factors

Organism: Hordeum vulgare
Source: MapMan bin assignment (PLAZA 5.0)

Chromatin organisation > post-translational histone modification > PRC1 bifunctional histone ubiquitination and methylation reader complex > associated factors > methylation reader (SHL/EBS) (3):
Horvu_MOREX_2H01G339400, Horvu_MOREX_5H01G342700, Horvu_MOREX_5H01G631400

Chromatin organisation > post-translational histone modification > PRC1 bifunctional histone ubiquitination and methylation reader complex > associated factors > methylation reader (Alfin) (11):
- Horvu_MOREX_1H01G158700
- Horvu_MOREX_1H01G406100
- Horvu_MOREX_2H01G214100
- Horvu_MOREX_2H01G335900
- Horvu_MOREX_2H01G465700
- Horvu_MOREX_3H01G562700
- Horvu_MOREX_4H01G097200
- Horvu_MOREX_5H01G669100
- Horvu_MOREX_7H01G101000
- Horvu_MOREX_7H01G101300
- Horvu_MOREX_7H01G101400

Chromatin organisation > post-translational histone modification > PRC1 bifunctional histone ubiquitination and methylation reader complex > associated factors > regulatory protein (VAL) (2):
- Horvu_MOREX_2H01G270700
- Horvu_MOREX_2H01G116900

Identifier: 12.3.6.2
Parent bin: Chromatin organisation > post-translational histone modification > PRC1 bifunctional histone ubiquitination and methylation reader complex
Child terms with annotated genes: Chromatin organisation > post-translational histone modification > PRC1 bifunctional histone ubiquitination and methylation reader complex > associated factors > methylation reader (SHL/EBS) (3); Chromatin organisation > post-translational histone modification > PRC1 bifunctional histone ubiquitination and methylation reader complex > associated factors > methylation reader (Alfin) (11); Chromatin organisation > post-translational histone modification > PRC1 bifunctional histone ubiquitination and methylation reader complex > associated factors > regulatory protein (VAL) (2)
